Glucan Metabolism in Fabibacter pacificus CGMCC 1 12402
Subsystem of EMBL GEMs Fabibacter pacificus CGMCC 1 12402, a genome-scale metabolic model of Fabibacter pacificus CGMCC 1 12402. It holds 5 reactions and 3 genes.
The model file names no subsystems; reactions are grouped by the subsystem or pathway that their identifiers have in BiGG, VMH, KEGG or MetaCyc, so a group may be only a fragment of its pathway.

1. Glucan hydrolysis by beta-1,4- and beta-1,3 glucosidase
   3 H2O + Beta-1,3/1,4-glucan (Barley, n=4, Glc beta1->3,4 Glc) => 4 D-Glucose  (cytosol)
   Genes: BMW98_RS12490 [WP_090258915_1] or BMW98_RS12975 [WP_090259007_1]

2. Glucan hydrolysis by beta-1,4- and beta-1,3 glucosidase
   5 H2O + Beta-1,3/1,4-glucan (Barley, n=6, Glc beta1->3,4 Glc) => 6 D-Glucose  (cytosol)
   Genes: BMW98_RS12490 [WP_090258915_1] or BMW98_RS12975 [WP_090259007_1]

3. Glucan hydrolysis by beta-1,4- and beta-1,3 glucosidase
   249 H2O + Beta-1,3/1,4-glucan (Barley, n=1500, Glc beta1->3,4 Glc) => 250 Beta-1,3/1,4-glucan (Barley, n=6, Glc beta1->3,4 Glc)  (extracellular space)
   Genes: BMW98_RS10000 [WP_090258447_1]

4. Glucan hydrolysis by beta-1,4- and beta-1,3 glucosidase
   309 H2O + Beta-1,3/1,4-glucan (Barley, n=1500, Glc beta1->3,4 Glc) => 180 Beta-1,3/1,4-glucan (Barley, n=4, Glc beta1->3,4 Glc) + 130 Beta-1,3/1,4-glucan (Barley, n=6, Glc beta1->3,4 Glc)  (extracellular space)
   Genes: BMW98_RS10000 [WP_090258447_1]

5. Glucan hydrolysis by beta-1,4- and beta-1,3 glucosidase
   374 H2O + Beta-1,3/1,4-glucan (Barley, n=1500, Glc beta1->3,4 Glc) => 375 Beta-1,3/1,4-glucan (Barley, n=4, Glc beta1->3,4 Glc)  (extracellular space)
   Genes: BMW98_RS10000 [WP_090258447_1]

Genes: BMW98_RS12490, BMW98_RS12975, BMW98_RS10000